Serine biosynthesis in Candidatus Aminicenantes bacterium

Genome GCA_020344415.1 (Other_Bacteria); 2 of 4 orthologous groups present.

- SerA, Phosphoglycerate dehydrogenase (COG0111; EC 1.1.1.95): JSV96_15035 (UCC39100.1, 303 aa)
  (2R)-3-phosphoglycerate + NAD(+) = 3-phosphooxypyruvate + NADH + H(+)
- GlyA, Glycine/serine hydroxymethyltransferase (COG0112; EC 2.1.2.1): JSV96_11385 (UCC38431.1, 479 aa)
  (6R)-5,10-methylene-5,6,7,8-tetrahydrofolate + glycine + H2O = (6S)-5,6,7,8-tetrahydrofolate + L-serine
Not found in this genome: SerC (COG1932), SerB (COG0560)
